Pathway: Styrene degradation - Pseudoalteromonas issachenkonii
KEGG pathway pia00643
Organism: Pseudoalteromonas issachenkonii (Prokaryotes > Bacteria > other Gammaproteobacteria > Pseudoalteromonas)
The steps and any description are KEGG's general ones. This genome's genes are matched to them by orthology.
Only part of this genome's gene assignments is listed here.
Class: Metabolism > Xenobiotics biodegradation and metabolism

[Reactions]
4-Maleylacetoacetate <=> 4-Fumarylacetoacetate (R03181, EC 5.2.1.2). Catalysed by maleylacetoacetate isomerase: PI2015_3425.
4-Fumarylacetoacetate => Fumarate + Acetoacetate. Acetoacetate + Fumarate <=> 4-Fumarylacetoacetate + H2O (R01364, EC 3.7.1.2). Catalysed by fumarylacetoacetase: PI2015_0949.
